Organism: Certhia brachydactyla. Proteins placed by automatic annotation (unreviewed entries).

Sub-pathway: (R)-mevalonate from acetyl-CoA
Step 2 of 3: hydroxymethylglutaryl-CoA synthase (EC 2.3.3.10). Genes: Hmgcs1 (CERBRA_R10342, A0A7L1VVG9), Hmgcs2 (CERBRA_R11199, A0A7L1WC71)
  acetoacetyl-CoA + acetyl-CoA + H2O = (3S)-3-hydroxy-3-methylglutaryl-CoA + CoA + H(+) [RHEA:10188]
Step 3 of 3: hydroxymethylglutaryl-CoA reductase (NADPH) (EC 1.1.1.34). Genes: Hmgcr (CERBRA_R08812, A0A7L1VTZ9)
  (R)-mevalonate + 2 NADP(+) + CoA = (3S)-3-hydroxy-3-methylglutaryl-CoA + 2 NADPH + 2 H(+) [RHEA:15989]

Pathway: (R)-mevalonate biosynthesis (metabolic intermediate biosynthesis) in Certhia brachydactyla.
